Organism: Petunia axillaris
Source: MapMan bin assignment (PLAZA 5.0)

Genes assigned to this bin (2):
- Peaxi162Scf00355g00111
- Peaxi162Scf00973g00315

MapMan bin: RNA processing > RNA surveillance > mRNA deadenylation-dependent decay > XRN4-exoribonuclease cofactor (LARP1)
Identifier: 16.4.2.4
Parent bin: RNA processing > RNA surveillance > mRNA deadenylation-dependent decay
